Pathway: Penicillin and cephalosporin biosynthesis - Pseudomonas knackmussii
KEGG pathway pkc00311
Organism: Pseudomonas knackmussii (Prokaryotes > Bacteria > other Gammaproteobacteria > Pseudomonas)
The steps and any description are KEGG's general ones. This genome's genes are matched to them by orthology.
Class: Metabolism > Biosynthesis of other secondary metabolites

[Reactions]
* Penicillin => 6-Aminopenicillanate. Penicillin + H2O <=> Carboxylate + 6-Aminopenicillanate (R02170, EC 3.5.1.11). Catalysed by penicillin G amidase: PKB_5587.
* Penicillin => Penicilloic acid. Penicillin + H2O <=> Penicilloic acid (R06363, EC 3.5.2.6). Catalysed by beta-lactamase class A: blaP (PKB_4017).

[Other genes on the map]
* PKB_2580: peptidase C45 [K19200]
